One subsystem of AGORA2 Vibrio furnissii CIP 102972, a genome-scale metabolic model of Vibrio furnissii CIP 102972, version 2.01: 28 reactions and 36 genes.

1. 4-amino-4-deoxychorismate synthase, EC 2.6.1.85
   chorismate + L-glutamine -> 4-amino-4-deoxychorismate + L-glutamate  (cytosol)
   Genes: VFA_RS19495 or VFA_RS08405 or VFA_RS06245 or (WP_004727513.1 or hisC [WP_004725387.1])
   MetaNetX MNXR30623

2. 4-aminobenzoate synthase, EC 4.1.3.38
   4-amino-4-deoxychorismate -> 4-Aminobenzoate + H+ + Pyruvate  (cytosol)
   Genes: pabC [WP_004725012.1] or mltG [WP_004725014.1] or VFA_RS04075
   MetaNetX MNXR467

3. dihydropteroate synthase, EC 2.5.1.15
   2-Amino-4-hydroxy-6-hydroxymethyl-7,8-dihydropteridine + 4-Aminobenzoate -> Dihydropteroate + H2O  (cytosol)
   Genes: (VFA_RS20920 or folP [WP_004728962.1]) or aroA [WP_004725419.1]
   MetaNetX MNXR1587

4. dihydrofolate synthase, EC 6.3.2.12
   ATP + Dihydropteroate + L-glutamate -> ADP + 7,8-Dihydrofolate + H+ + phosphate  (cytosol)
   Genes: VFA_RS10085 and VFA_RS10085
   MetaNetX MNXR32670

5. dihydrofolate reductase, EC 1.5.1.3
   7,8-Dihydrofolate + NADP+ <-> Folate + NADPH  (cytosol)
   Genes: VFA_RS00050
   MetaNetX MNXR2269

6. Dihydrofolate Reductase, EC 1.5.1.3
   7,8-Dihydrofolate + H+ + NADPH <-> NADP+ + 5,6,7,8-Tetrahydrofolate  (cytosol)
   Genes: VFA_RS00050
   Rhea 15012; KEGG R00939; MetaNetX MNXR97401

7. 5-Formyltetrahydrofolate:L-glutamate N-formiminotransferase
   5-formyltetrahydrofolate(2-) + L-glutamate <-> H+ + N-Formyl-L-glutamate + 5,6,7,8-Tetrahydrofolate  (cytosol)
   Genes: VFA_RS20450 or fmt [WP_004728777.1]

8. TetrahydrofolateL-glutamate gamma-ligase (ADP-forming), EC 6.3.2.17
   ATP + L-glutamate + 5,6,7,8-Tetrahydrofolate -> ADP + H+ + phosphate + Tetrahydrofolyl-[Glu](2)  (cytosol)
   Genes: VFA_RS10085 and VFA_RS10085
   MetaNetX MNXR82872

9. Formate-Tetrahydrofolate Ligase, EC 6.3.2.17
   ATP + Formate + 5,6,7,8-Tetrahydrofolate -> 10-Formyltetrahydrofolate + ADP + phosphate  (cytosol)
   Genes: VFA_RS16765 or FIU11_RS23385 [WP_004728039.1]
   MetaNetX MNXR2319

10. Folylpolyglutamate Synthetase (10Fthf), EC 6.3.2.17
   10-Formyltetrahydrofolate + ATP + 4 L-glutamate -> 10-formyltetrahydrofolate-[Glu](5) + ADP + 3 H2O + H+ + phosphate  (cytosol)
   Genes: VFA_RS10085 and VFA_RS10085
   MetaNetX MNXR81305

11. formyltetrahydrofolate deformylase, EC 3.5.1.10
   10-Formyltetrahydrofolate + H2O -> Formate + H+ + 5,6,7,8-Tetrahydrofolate  (cytosol)
   Genes: VFA_RS09740 or purU [WP_004726591.1]
   MetaNetX MNXR2317

12. Glutamate formiminotransferase (EC 2.1.2.5) @ Glutamate formyltransferase
   5-Formiminotetrahydrofolate + L-glutamate <-> N-Formimidoyl-L-glutamate + H+ + 5,6,7,8-Tetrahydrofolate  (cytosol)
   Genes: VFA_RS20450 or fmt [WP_004728777.1]
   MetaNetX MNXR32839

13. Glycine Cleavage System, EC 2.1.2.10
   Glycine + NAD+ + 5,6,7,8-Tetrahydrofolate -> CO2 + 5,10-Methylenetetrahydrofolate + NADH + Ammonium  (cytosol)
   Genes: purN [WP_004724838.1] or VFA_RS03645 or FIU11_RS09275 [WP_004726207.1]
   MetaNetX MNXR83036

14. methylenetetrahydrofolate reductase NADPH2, EC 1.5.1.20
   5-Methyltetrahydrofolate + NADP+ <-> 2 H+ + 5,10-Methylenetetrahydrofolate + NADPH  (cytosol)
   Genes: VFA_RS19200 or metF [WP_004728518.1]
   MetaNetX MNXR3645

15. Methylenetetrahydrofolate Dehydrogenase (NADP), EC 1.5.1.5
   5,10-Methylenetetrahydrofolate + NADP+ <-> 5,10-Methenyltetrahydrofolate + NADPH  (cytosol)
   Genes: VFA_RS09655 and VFA_RS09655
   Rhea 22815; KEGG R01220; MetaNetX MNXR101749

16. aminomethyltransferase
   5-formyltetrahydrofolate(2-) + H+ <-> H2O + 5,10-Methenyltetrahydrofolate  (cytosol)
   Genes: FIU11_RS09275 [WP_004726207.1] or VFA_RS03645 or purN [WP_004724838.1]
   MetaNetX MNXR2272

17. Methenyltetrahydrofolate Cyclohydrolase, EC 3.5.4.9
   H2O + 5,10-Methenyltetrahydrofolate <-> 10-Formyltetrahydrofolate + H+  (cytosol)
   Genes: (FIU11_RS23385 [WP_004728039.1] or VFA_RS16765) or (VFA_RS09655 and VFA_RS09655)
   Rhea 23703; KEGG R01655; MetaNetX MNXR101748

18. rxn03005
   N2-Formyl-N1-(5-phospho-D-ribosyl)glycinamide + 2 H+ + 5,6,7,8-Tetrahydrofolate <-> N1-(5-Phospho-D-ribosyl)glycinamide + H2O + 5,10-Methenyltetrahydrofolate  (cytosol)
   Genes: VFA_RS03645 or FIU11_RS09275 [WP_004726207.1] or purN [WP_004724838.1]

19. dihydropteroate synthase, EC 2.5.1.15
   2-Amino-4-hydroxy-6-hydroxymethyl-7,8-dihydropteridine diphosphate + 4-Aminobenzoate -> Dihydropteroate + Diphosphate  (cytosol)
   Genes: (folP [WP_004728962.1] or VFA_RS20920) or aroA [WP_004725419.1]
   MetaNetX MNXR69004

20. alkaline phosphatase (Dihydroneopterin), EC 3.1.3.1
   7,8-dihydroneopterin 3-triphosphate(4-) + 3 H2O -> Dihydroneopterin + 2 H+ + 3 phosphate  (cytosol)
   MetaNetX MNXR603

21. dihydroneopterin aldolase, EC 4.1.2.25
   Dihydroneopterin -> 2-Amino-4-hydroxy-6-hydroxymethyl-7,8-dihydropteridine + glycolaldehyde  (cytosol)
   Genes: folB [WP_004723818.1] or VFA_RS00320
   MetaNetX MNXR1567

22. 2-amino-4-hydroxy-6-hydroxymethyldihydropteridine diphosphokinase, EC 2.7.6.3
   2-Amino-4-hydroxy-6-hydroxymethyl-7,8-dihydropteridine + ATP -> 2-Amino-4-hydroxy-6-hydroxymethyl-7,8-dihydropteridine diphosphate + AMP + H+  (cytosol)
   Genes: VFA_RS00325 or folK [WP_004723819.1] or VFA_RS21130
   MetaNetX MNXR55638

23. Meso-diaminopimelate D-dehydrogenase, EC 1.4.1.16
   meso-2,6-Diaminoheptanedioate + H2O + NADP+ <-> H+ + L-2-Amino-6-oxopimelate + NADPH + Ammonium  (cytosol)
   Genes: gdhA [WP_004729629.1]
   MetaNetX MNXR93769

24. 5-Formethyltetrahydrofolate Cyclo-Ligase, EC 6.3.3.2
   5-formyltetrahydrofolate(2-) + ATP -> ADP + 5,10-Methenyltetrahydrofolate + phosphate  (cytosol)
   Genes: (FIU11_RS00495 [WP_004729180.1] or VFA_RS21480) or (FIU11_RS20960 [WP_004727613.1] or FIU11_RS22200 [WP_004727862.1])
   Rhea 10491; KEGG R02301; MetaNetX MNXR99668

25. GTP 7, 8-8, 9-Dihydrolase, EC 3.5.4.16
   GTP + H2O -> Formamidopyrimidine nucleoside triphosphate  (cytosol)
   Genes: VFA_RS16730
   MetaNetX MNXR2834

26. Formamidopyrimidine Nucleoside Triphosphate 7, 8-8, 9-Dihydrolase, EC 3.5.4.16
   Formamidopyrimidine nucleoside triphosphate + H2O -> 2,5-Diaminopyrimidine nucleoside triphosphate + Formate + H+  (cytosol)
   Genes: VFA_RS16730
   MetaNetX MNXR85297

27. GTP 7, 8-8, 9-Dihydrolase, EC 3.5.4.16
   2,5-Diaminopyrimidine nucleoside triphosphate -> 2,5-Diamino-6-(5-triphosphoryl-3,4-trihydroxy-2-oxopentyl)- amino-4-oxopyrimidine  (cytosol)
   Genes: VFA_RS16730
   MetaNetX MNXR74388

28. 2-Amino-4-Hydroxy-6- (Erythro-1, 2, 3-Trihydroxypropyl) Dihydropteridine Triphosphate 7, 8-8, 9-Dihydrolase, EC 3.5.4.16
   7,8-dihydroneopterin 3-triphosphate(4-) + H2O -> 2,5-Diamino-6-(5-triphosphoryl-3,4-trihydroxy-2-oxopentyl)- amino-4-oxopyrimidine  (cytosol)
   Genes: VFA_RS16730
   MetaNetX MNXR74304

Subsystem: Folate metabolism